Organism: Cucumis sativus
Source: MapMan bin assignment (MapMan store resource 536)

Genes assigned to this bin (5):
csav3_1g004360, csav3_1g007170, csav3_3g021200, csav3_5g014650, csav3_5g028360

MapMan bin: Phytohormone action > abscisic acid > perception and signalling > receptor activities > recruitment factor (CAR)
Identifier: 11.1.2.1.2
Parent bin: Phytohormone action > abscisic acid > perception and signalling > receptor activities
